Protein homeostasis > ubiquitin-proteasome system > 26S proteasome > 20S core particle > alpha-type components
Brachypodium distachyon, MapMan bin assignment (PLAZA 5.0)

Identifier: 19.2.5.1.1
Parent bin: Protein homeostasis > ubiquitin-proteasome system > 26S proteasome > 20S core particle
Child terms with annotated genes: Protein homeostasis > ubiquitin-proteasome system > 26S proteasome > 20S core particle > alpha-type components > component alpha type-1 (2); Protein homeostasis > ubiquitin-proteasome system > 26S proteasome > 20S core particle > alpha-type components > component alpha type-2 (1); Protein homeostasis > ubiquitin-proteasome system > 26S proteasome > 20S core particle > alpha-type components > component alpha type-3 (2); Protein homeostasis > ubiquitin-proteasome system > 26S proteasome > 20S core particle > alpha-type components > component alpha type-4 (2); Protein homeostasis > ubiquitin-proteasome system > 26S proteasome > 20S core particle > alpha-type components > component alpha type-5 (2); Protein homeostasis > ubiquitin-proteasome system > 26S proteasome > 20S core particle > alpha-type components > component alpha type-6 (1); Protein homeostasis > ubiquitin-proteasome system > 26S proteasome > 20S core particle > alpha-type components > component alpha type-7 (1)

Protein homeostasis > ubiquitin-proteasome system > 26S proteasome > 20S core particle > alpha-type components > component alpha type-1 (2):
LOC100835050, LOC100843719

Protein homeostasis > ubiquitin-proteasome system > 26S proteasome > 20S core particle > alpha-type components > component alpha type-2 (1):
LOC100823086

Protein homeostasis > ubiquitin-proteasome system > 26S proteasome > 20S core particle > alpha-type components > component alpha type-3 (2):
LOC100845272, LOC100836430

Protein homeostasis > ubiquitin-proteasome system > 26S proteasome > 20S core particle > alpha-type components > component alpha type-4 (2):
- LOC100832386 (proteasome subunit alpha type-7-B)
- LOC100839843 (proteasome subunit alpha type-7-A)

Protein homeostasis > ubiquitin-proteasome system > 26S proteasome > 20S core particle > alpha-type components > component alpha type-5 (2):
LOC100825853, LOC100836191

Protein homeostasis > ubiquitin-proteasome system > 26S proteasome > 20S core particle > alpha-type components > component alpha type-6 (1):
- LOC100843181 (proteasome subunit alpha type-1)

Protein homeostasis > ubiquitin-proteasome system > 26S proteasome > 20S core particle > alpha-type components > component alpha type-7 (1):
LOC100838471
